Organism: Solitalea canadensis DSM 3403, genome GCF_000242635.2 (Bacteroidota); 5 of 5 orthologous groups of one pathway present.

- GcvP1, Glycine cleavage system protein P (pyridoxal-binding), N-terminal domain (COG0403; EC 1.4.4.2): SOLCA_RS21780 (WP_042480369.1, 963 aa)
  N(6)-[(R)-lipoyl]-L-lysyl-[glycine-cleavage complex H protein] + glycine + H(+) = N(6)-[(R)-S(8)-aminomethyldihydrolipoyl]-L-lysyl-[glycine-cleavage complex H protein] + CO2
- GcvP2, Glycine cleavage system protein P (pyridoxal-binding), C-terminal domain (COG1003; EC 1.4.4.2): SOLCA_RS21780 (WP_042480369.1, 963 aa)
  N(6)-[(R)-lipoyl]-L-lysyl-[glycine-cleavage complex H protein] + glycine + H(+) = N(6)-[(R)-S(8)-aminomethyldihydrolipoyl]-L-lysyl-[glycine-cleavage complex H protein] + CO2
- GcvT, Glycine cleavage system protein T (aminomethyltransferase) (COG0404; EC 2.1.2.10): SOLCA_RS15765 (WP_014681456.1, 358 aa)
  N(6)-[(R)-S(8)-aminomethyldihydrolipoyl]-L-lysyl-[protein] + (6S)-5,6,7,8-tetrahydrofolate = N(6)-[(R)-dihydrolipoyl]-L-lysyl-[protein] + (6R)-5,10-methylene-5,6,7,8-tetrahydrofolate + NH4(+)
- GcvH, Glycine cleavage system protein H (lipoate-binding) (COG0509): SOLCA_RS21320 (WP_014682563.1, 126 aa)
- Lpd, Dihydrolipoyl dehydrogenase (COG1249; EC 1.8.1.4): SOLCA_RS06370 (WP_014679625.1, 462 aa), SOLCA_RS13085 (WP_014680935.1, 469 aa), SOLCA_RS15130 (WP_042481424.1, 467 aa)
  N(6)-[(R)-dihydrolipoyl]-L-lysyl-[protein] + NAD(+) = N(6)-[(R)-lipoyl]-L-lysyl-[protein] + NADH + H(+)

Pathway or system: Glycine cleavage.
